Pathway: Alanine, aspartate and glutamate metabolism - Niallia tiangongensis
KEGG pathway ntgc00250
Organism: Niallia tiangongensis (Prokaryotes > Bacteria > Bacilli > Niallia)
Derived from the reference map by orthology, which does not show that the pathway is active here.
Class: Metabolism > Amino acid metabolism

[GABA (gamma-Aminobutyrate) shunt (module M00027, partly present)]
1. L-Glutamate => 4-Aminobutanoate. Reaction R00261. No gene is listed for this step.
2. 4-Aminobutanoate <=> Succinate semialdehyde. 4-Aminobutanoate + 2-Oxoglutarate <=> Succinate semialdehyde + L-Glutamate (R01648, EC 2.6.1.19). Catalysed by 4-aminobutyrate aminotransferase: AB3U99_21150.
3. Succinate semialdehyde => Succinate. Succinate semialdehyde + NAD+ + H2O <=> Succinate + NADH + H+ (R00713, EC 1.2.1.16). Catalysed by succinate-semialdehyde dehydrogenase / glutarate-semialdehyde dehydrogenase: AB3U99_20065. Alternatively: Succinate semialdehyde + NADP+ + H2O <=> Succinate + NADPH + H+ (R00714, EC 1.2.1.16, 1.2.1.79). Catalysed by succinate-semialdehyde dehydrogenase / glutarate-semialdehyde dehydrogenase: AB3U99_20065.

[Further reactions]
  L-Glutamate <=> Ammonia + 2-Oxoglutarate. L-Glutamate + NAD+ + H2O <=> 2-Oxoglutarate + Ammonia + NADH + H+ (R00243, EC 1.4.1.2). Catalysed by glutamate dehydrogenase: AB3U99_14620.
  L-Glutamate <=> Ammonia + 2-Oxoglutarate. L-Glutamate + NADP+ + H2O <=> 2-Oxoglutarate + Ammonia + NADPH + H+ (R00248, EC 1.4.1.13, 1.4.1.4). Catalysed by glutamate dehydrogenase (NADP+): gdhA (AB3U99_07385); glutamate synthase (NADPH) large chain: gltB (AB3U99_12340); glutamate synthase (NADPH) small chain: gltD (AB3U99_12345), AB3U99_20150.
  L-Glutamine + 2-Oxoglutarate => L-Glutamate. 2 L-Glutamate + NADP+ <=> L-Glutamine + 2-Oxoglutarate + NADPH + H+ (R00114, EC 1.4.1.13). Catalysed by glutamate synthase (NADPH) large chain: gltB; glutamate synthase (NADPH) small chain: gltD, AB3U99_20150.
  L-Glutamate => L-Glutamine. ATP + L-Glutamate + Ammonia <=> ADP + Orthophosphate + L-Glutamine (R00253, EC 6.3.1.2). Catalysed by glutamine synthetase: glnA (AB3U99_11510), AB3U99_11925.
  L-Glutamine => Ammonia + L-Glutamate. L-Glutamine + H2O <=> L-Glutamate + Ammonia (R00256, EC 3.5.1.2, 6.3.5.5). Catalysed by glutaminase: glsA (AB3U99_12550); carbamoyl-phosphate synthase large subunit: AB3U99_06515, carB (AB3U99_09465), AB3U99_19670; carbamoyl-phosphate synthase small subunit: AB3U99_06510, AB3U99_09460; phosphoribosylformylglycinamidine synthase subunit PurQ / glutaminase: purQ (AB3U99_02855).
  L-Glutamine => Carbamoyl phosphate. 2 ATP + L-Glutamine + HCO3- + H2O <=> 2 ADP + Orthophosphate + L-Glutamate + Carbamoyl phosphate (R00575, EC 6.3.5.5). Catalysed by carbamoyl-phosphate synthase large subunit: AB3U99_06515, carB, AB3U99_19670; carbamoyl-phosphate synthase small subunit: AB3U99_06510, AB3U99_09460.
  2-Oxoglutaramate => 2-Oxoglutarate. 2-Oxoglutaramate + H2O <=> 2-Oxoglutarate + Ammonia (R00269, EC 3.5.1.3). Catalysed by omega-amidase: AB3U99_08890.
  L-Glutamine => D-Glucosamine 6-phosphate. L-Glutamine + D-Fructose 6-phosphate <=> L-Glutamate + D-Glucosamine 6-phosphate (R00768, EC 2.6.1.16). Catalysed by glutamine---fructose-6-phosphate transaminase (isomerizing): glmS (AB3U99_01080).
  L-Glutamine => 5-Phosphoribosylamine. 5-Phosphoribosylamine + Diphosphate + L-Glutamate <=> L-Glutamine + 5-Phospho-alpha-D-ribose 1-diphosphate + H2O (R01072, EC 2.4.2.14). Catalysed by amidophosphoribosyltransferase: purF (AB3U99_02865).
  (S)-1-Pyrroline-5-carboxylate <=> L-Glutamate. (S)-1-Pyrroline-5-carboxylate + NAD+ + 2 H2O <=> L-Glutamate + NADH + H+ (R00707, EC 1.2.1.88). Catalysed by 1-pyrroline-5-carboxylate dehydrogenase: pruA (AB3U99_22600).
  (S)-1-Pyrroline-5-carboxylate <=> L-Glutamate. (S)-1-Pyrroline-5-carboxylate + NADP+ + 2 H2O <=> L-Glutamate + NADPH + H+ (R00708, EC 1.2.1.88). Catalysed by 1-pyrroline-5-carboxylate dehydrogenase: pruA.
  Pyruvate => L-Alanine. L-Alanine + NAD+ + H2O <=> Pyruvate + Ammonia + NADH + H+ (R00396, EC 1.4.1.1). Catalysed by alanine dehydrogenase: ald (AB3U99_23035).
  2-Oxosuccinamate => Oxaloacetate. 2-Oxosuccinamate + H2O <=> Oxaloacetate + Ammonia (R00348, EC 3.5.1.3). Catalysed by omega-amidase: AB3U99_08890.
  L-Aspartate <=> Oxaloacetate. L-Aspartate + 2-Oxoglutarate <=> Oxaloacetate + L-Glutamate (R00355, EC 2.6.1.1). Catalysed by aspartate aminotransferase: AB3U99_14370.
  L-Aspartate => Oxaloacetate. L-Aspartate + H2O + Oxygen <=> Oxaloacetate + Ammonia + Hydrogen peroxide (R00357, EC 1.4.3.16). Catalysed by L-aspartate oxidase: nadB (AB3U99_11450).
  L-Aspartate => L-Asparagine. ATP + L-Aspartate + Ammonia <=> AMP + Diphosphate + L-Asparagine (R00483, EC 6.3.1.1). Catalysed by aspartate--ammonia ligase: AB3U99_10745.
  L-Asparagine => L-Aspartate. L-Asparagine + H2O <=> L-Aspartate + Ammonia (R00485, EC 3.5.1.1). Catalysed by L-asparaginase: AB3U99_08670.
  L-Aspartate <=> L-Asparagine. ATP + L-Aspartate + L-Glutamine + H2O <=> AMP + Diphosphate + L-Asparagine + L-Glutamate (R00578, EC 6.3.5.4). Catalysed by asparagine synthase (glutamine-hydrolysing): asnB (AB3U99_06380), asnB (AB3U99_17690).
  L-Aspartate => N6-(1,2-Dicarboxyethyl)-AMP. GTP + IMP + L-Aspartate <=> GDP + Orthophosphate + N6-(1,2-Dicarboxyethyl)-AMP (R01135, EC 6.3.4.4). Catalysed by adenylosuccinate synthase: AB3U99_24365.
  N6-(1,2-Dicarboxyethyl)-AMP => Fumarate. N6-(1,2-Dicarboxyethyl)-AMP <=> Fumarate + AMP (R01083, EC 4.3.2.2). Catalysed by adenylosuccinate lyase: purB (AB3U99_02840).
  L-Aspartate => N-Carbamoyl-L-aspartate. Carbamoyl phosphate + L-Aspartate <=> Orthophosphate + N-Carbamoyl-L-aspartate (R01397, EC 2.1.3.2). Catalysed by aspartate carbamoyltransferase catalytic subunit: AB3U99_09450.
  L-Aspartate => N-(L-Arginino)succinate. ATP + L-Citrulline + L-Aspartate <=> AMP + Diphosphate + N-(L-Arginino)succinate (R01954, EC 6.3.4.5). Catalysed by argininosuccinate synthase: AB3U99_17310.
  N-(L-Arginino)succinate => Fumarate. N-(L-Arginino)succinate <=> Fumarate + L-Arginine (R01086, EC 4.3.2.1). Catalysed by argininosuccinate lyase: argH (AB3U99_17305).
